Lipoprotein biosynthesis (signal peptide cleavage) in Clostridium cellulovorans 743B

Class: Protein modification. Proteins placed by automatic annotation (unreviewed entries).

Other members. Genes: lspA (Clocel_4075, D9SM81)
